1-deoxy-D-xylulose 5-phosphate biosynthesis in Methylobacterium soli

Class: Metabolic intermediate biosynthesis. Proteins placed by automatic annotation (unreviewed entries).

Other members. Genes: dxs (F6X53_31970, A0A6L3SN53)
